AGORA2 Propionibacterium namnetense SK182B JCVI: Unassigned
Organism: Propionibacterium namnetense SK182B JCVI
4 reactions and 11 genes.
Reactions are grouped by the subsystem they have in other AGORA2 strains.

1. Oxaloacetate Decarboxylase (OAADC), EC 1.1.1.38, 1.1.1.40, 4.1.1.-, 4.1.1.3
   H+ + Oxaloacetate => CO2 + Pyruvate  (cytoplasm)
   Genes: HMPREF1162_RS09385 or HMPREF1162_RS09390

2. ATP:(R)-Glycerate 3-Phosphotransferase Ec:2.7.1.31 (r0339)
   ATP + D-glycerate => 3-Phospho-D-glycerate + ADP + H+  (cytoplasm)
   Genes: HMPREF1162_RS11650 or HMPREF1162_RS11500 or HMPREF1162_RS03135 or HMPREF1162_RS06305 or HMPREF1162_RS02070 or HMPREF1162_RS10510 or HMPREF1162_RS07710 or HMPREF1162_RS09915

3. Isocitrate:NADP+ Oxidoreductase (Decarboxylating) Ec:1.1.1.42 (r0422)
   Isocitrate + NADP+ <=> oxalatosuccinate(3-) + H+ + NADPH  (cytoplasm)
   Genes: HMPREF1162_RS09160

4. Oxalosuccinate:NADP+ Oxidoreductase (Decarboxylating) Ec:1.1.1.42 (r0082)
   oxalatosuccinate(3-) + H+ => 2-Oxoglutarate + CO2  (cytoplasm)
   Genes: HMPREF1162_RS09160

Genes: HMPREF1162_RS09385, HMPREF1162_RS09390, HMPREF1162_RS09160, HMPREF1162_RS11650, HMPREF1162_RS11500, HMPREF1162_RS03135, HMPREF1162_RS06305, HMPREF1162_RS02070, HMPREF1162_RS10510, HMPREF1162_RS07710, HMPREF1162_RS09915